Upstream protein: BMP2K
Organism: Homo sapiens
Modification: phosphorylation
Evidence: text mining, prediction, high-throughput screens or automatic expansion of pathway diagrams; not curated as such by hand; the effect may be indirect
Protein name: BMP-2-inducible protein kinase

Proteins and sites reported downstream:
1. ZYX: Ser142 [PhosphoNetworks]; Ser150 [PhosphoNetworks]; Thr159 [PhosphoNetworks]